MapMan bin: Lipid metabolism > glycerolipid biosynthesis > triacylglycerol
Species: Acer truncatum
Database: MapMan bin assignment (PLAZA 5.0)
Identifier: 5.2.3
Parent bin: Lipid metabolism > glycerolipid biosynthesis
Child terms with annotated genes: Lipid metabolism > glycerolipid biosynthesis > triacylglycerol > acyl-CoA:diacylglycerol acyltransferase activities (6); Lipid metabolism > glycerolipid biosynthesis > triacylglycerol > phospholipid:diacylglycerol acyltransferase activities (2)

Lipid metabolism > glycerolipid biosynthesis > triacylglycerol > acyl-CoA:diacylglycerol acyltransferase activities (6):
Atru.chr4.3177, Atru.chr7.1627, Atru.chr3.20, Atru.chr3.90, Atru.chr5.865, Atru.chr10.2124

Lipid metabolism > glycerolipid biosynthesis > triacylglycerol > phospholipid:diacylglycerol acyltransferase activities (2):
Atru.chr1.3901, Atru.chr7.1660
